A KEGG organism pathway
Organism: Sorangium sp. So ce836 (Prokaryotes > Bacteria > Myxococcota > Sorangium)
Derived from the reference map by orthology, which does not show that the pathway is active here.
Only part of this genome's gene assignments is listed here.

[Reactions]
- Chloroacetaldehyde => Chloroacetic acid. Chloroacetaldehyde + NAD+ + H2O <=> Chloroacetic acid + NADH + H+ (R05286, EC 1.2.1.3). Catalysed by aldehyde dehydrogenase (NAD+): aldA (NQZ70_06437), betB (NQZ70_10528).
- trans-3-Chloroallyl aldehyde => trans-3-Chloroacrylic acid. trans-3-Chloroallyl aldehyde + H2O <=> trans-3-Chloroacrylic acid + 2 H+ (R05237, EC 1.2.1.3). Catalysed by aldehyde dehydrogenase (NAD+): aldA, betB.
- cis-3-Chloroallyl aldehyde => cis-3-Chloroacrylic acid. cis-3-Chloroallyl aldehyde + H2O <=> cis-3-Chloroacrylic acid + 2 H+ (R05238, EC 1.2.1.3). Catalysed by aldehyde dehydrogenase (NAD+): aldA, betB.

This pathway is Chloroalkane and chloroalkene degradation - Sorangium sp. So ce836.
KEGG pathway sorg00625
Class: Metabolism > Xenobiotics biodegradation and metabolism
